One subsystem of 38290.32 (emmamglass/ProbioticsAndWomensHealth), a genome-scale metabolic model of Corynebacterium macginleyi: 8 reactions and 9 genes.
The model file names no subsystems; reactions are grouped by the subsystem or pathway that their identifiers have in BiGG, VMH, KEGG or MetaCyc, so a group may be only a fragment of its pathway.
Gene identifiers with a prefix, such as tki:TKV_c20110, appear to be sequence matches in KEGG and can belong to other species.

reaction | equation | compartment | EC | gene rule | PMID
carbon-monoxide,water:ferredoxin oxidoreductase | Reducedferredoxin + CO2 + 3 H+ <=> CO + Oxidizedferredoxin + H2O | cytosol | 1.2.7.4 | tki:TKV_c20110 | -
5,10-methylenetetrahydromethanopterin:glycine hydroxymethyltransferase | H4MPT + L-Serine <=> H2O + Glycine + 5,10-Methylenetetrahydromethanopterin | cytosol | 2.1.2.-, 2.1.2.1 | csp:WM42_0448 | -
5,10-Methylenetetrahydromethanopterin:coenzyme-F420 oxidoreductase | Reduced coenzyme F420 + 5,10-Methylenetetrahydromethanopterin <=> Coenzyme F420 + 5-Methyl-H4MPT + H+ | cytosol | 1.5.98.2, 1.5.99.11 | hah:Halar_1772 | -
Coenzyme B:coenzyme M:methanophenazine oxidoreductase | CoM-S-S-CoB + Dihydromethanophenazine <=> HTP + Methanophenazine + CoM | cytosol | 1.8.98.1 | grs:C7S20_14605 or mmh:Mmah_0921 | -
Fructose-Bisphosphate Aldolase, Putative | Glycerone-phosphate + Glyceraldehyde3-phosphate <=> D-fructose-1,6-bisphosphate | cytosol | 4.1.2.13 | ccj:UL81_10345 | -
Fructose-1,6-Bisphosphatase, Putative / D-Fructose-1,6-Bisphosphate 1-Phosphohydrolase, Putative / Fbpase, Putative | H2O + D-fructose-1,6-bisphosphate <=> Phosphate + D-fructose-6-phosphate | cytosol | 3.1.3.11 | cmin:NCTC10288_01607 | -
Phosphofructokinase | ATP + D-fructose-6-phosphate <=> ADP + H+ + D-fructose-1,6-bisphosphate | cytosol | 2.7.1.11 | cstr:CBE89_07955 | -
D-Arabino-Hex-3-Ulose-6-Phosphate Isomerase | D-arabino-6-Phospho-hex-3-ulose <=> D-fructose-6-phosphate | cytosol | 5.3.1.27 | tpe:Tpen_0479 | -

Subsystem: Methane metabolism